A KEGG organism pathway
Organism: Janthinobacterium svalbardensis (Prokaryotes > Bacteria > Betaproteobacteria > Janthinobacterium)
Derived from the reference map by orthology, which does not show that the pathway is active here.

[Interactions and regulation (reference wiring, genes placed by orthology)]
* ptsP activates CNX70_04660 [ptsH] by phosphorylation.
* CNX70_04660 [ptsH] activates CNX70_04655 [manXa] by phosphorylation.
* CNX70_04655 [manXa] is linked to D-Mannose 6-phosphate (relation type not given).
* D-Mannose is linked to CNX70_04655 [manXa] (relation type not given).
* Nitrogen is linked to CNX70_03705 [ptsN] (relation type not given).

[Genes]
* ptsP (CNX70_04665): phosphoenolpyruvate--protein phosphotransferase [K08483; EC 2.7.3.9]
* CNX70_04660: HPr family phosphocarrier protein [K02784]
* CNX70_04655: PTS fructose transporter subunit IIA [K02793; EC 2.7.1.191]
* CNX70_03705: PTS sugar transporter subunit IIA [K02806; EC 2.7.1.-]

Name of this pathway: Phosphotransferase system (PTS) - Janthinobacterium svalbardensis
KEGG pathway jsv02060
Class: Environmental Information Processing > Membrane transport
